Coenzyme metabolism > chlorophyll metabolism
Salvia bowleyana, MapMan bin assignment (PLAZA 5.0)

Identifier: 7.13
Parent bin: Coenzyme metabolism
Child terms with annotated genes: Coenzyme metabolism > chlorophyll metabolism > chlorophyll biosynthesis (20); Coenzyme metabolism > chlorophyll metabolism > chlorophyll catabolism (10)

Coenzyme metabolism > chlorophyll metabolism > chlorophyll biosynthesis (20):
- SalBow2G1088
- SalBow6G0254
- SalBow5G3073
- SalBow5G3053
- SalBow1G4785
- SalBow7G2695
- SalBow7G0573
- SalBow6G4711
- SalBow6G0037
- SalBow7G4072
- SalBow6G2907
- SalBow6G0122
- SalBow1G7186
- SalBow6G6992
- SalBow5G1517
- SalBow5G3430
- SalBow8G5070
- SalBow2G1106
- SalBow1G6359
- SalBow6G0160

Coenzyme metabolism > chlorophyll metabolism > chlorophyll catabolism (10):
SalBow1G8120, SalBow2G0430, SalBow2G2385, SalBow4G0540, SalBow5G3829, SalBow6G5124, SalBow6G5394, SalBow6G7153, SalBow7G2842, SalBow7G3605
